MapMan bin: Vesicle trafficking > post-Golgi trafficking
Species: Micromonas commoda
Database: MapMan bin assignment (PLAZA 5.0)
Identifier: 22.3
Parent bin: Vesicle trafficking
Child terms with annotated genes: Vesicle trafficking > post-Golgi trafficking > clathrin coated vesicle (CCV) machinery (18); Vesicle trafficking > post-Golgi trafficking > coat protein recruiting (7); Vesicle trafficking > post-Golgi trafficking > vacuolar protein sorting (2); Vesicle trafficking > post-Golgi trafficking > vesicle tethering (35); Vesicle trafficking > post-Golgi trafficking > target membrane fusion (24)

Vesicle trafficking > post-Golgi trafficking > clathrin coated vesicle (CCV) machinery (18):
MCO01G139, MCO01G759, MCO02G444, MCO03G372, MCO04G483, MCO05G733, MCO08G247, MCO09G094, MCO09G830, MCO11G829, MCO13G008, MCO13G545, MCO15G056, MCO15G266, MCO16G250, MCO16G352, MCO16G522, MCO16G695

Vesicle trafficking > post-Golgi trafficking > coat protein recruiting (7):
MCO01G469, MCO15G640, MCO05G277, MCO03G088, MCO07G272, MCO15G253, MCO06G224

Vesicle trafficking > post-Golgi trafficking > vacuolar protein sorting (2):
MCO07G498, MCO09G727

Vesicle trafficking > post-Golgi trafficking > vesicle tethering (35):
MCO01G708, MCO01G767, MCO02G125, MCO02G372, MCO03G238, MCO05G084, MCO05G130, MCO05G335, MCO05G641, MCO07G298, MCO07G397, MCO07G548, MCO07G588, MCO08G243, MCO09G025, MCO09G191, MCO09G702, MCO09G744, MCO10G228, MCO10G287, MCO11G104, MCO11G172, MCO11G440, MCO11G699, MCO11G700,
MCO11G717, MCO11G755, MCO11G771, MCO12G062, MCO12G450, MCO13G225, MCO15G179, MCO15G456, MCO16G164, MCO16G661

Vesicle trafficking > post-Golgi trafficking > target membrane fusion (24):
MCO01G105, MCO01G317, MCO02G165, MCO03G437, MCO04G480, MCO04G489, MCO04G541, MCO05G144, MCO05G601, MCO07G027, MCO10G091, MCO11G264, MCO11G618, MCO11G655, MCO11G826, MCO12G140, MCO12G219, MCO13G211, MCO13G523, MCO14G376, MCO15G081, MCO15G138, MCO15G228, MCO16G207
